# Pentose phosphate pathway - Streptococcus gallolyticus UCN34
KEGG pathway sga00030
Organism: Streptococcus gallolyticus UCN34 (Prokaryotes > Bacteria > Bacilli > Streptococcus)
Derived from the reference map by orthology, which does not show that the pathway is active here.
Class: Metabolism > Carbohydrate metabolism

The pentose phosphate pathway is a process of glucose turnover that produces NADPH as reducing equivalents and pentoses as essential parts of nucleotides. There are two different phases in the pathway. One is irreversible oxidative phase in which glucose-6P is converted to ribulose-5P by oxidative decarboxylation, and NADPH is generated. The other is reversible non-oxidative phase in which phosphorylated sugars are interconverted to generate xylulose-5P, ribulose-5P, and ribose-5P. Phosphoribosyl pyrophosphate (PRPP) formed from ribose-5P is an activated compound used in the biosynthesis of histidine and purine/pyrimidine nucleotides. This pathway map also shows the Entner-Doudoroff pathway where 6-P-gluconate is dehydrated and then cleaved into pyruvate and glyceraldehyde-3P.

Pentose phosphate pathway, non-oxidative phase, fructose-6P => ribose-5P (module M00007, complete in this genome)
Step 1: D-Fructose 6-phosphate + D-Glyceraldehyde 3-phosphate <=> D-Erythrose 4-phosphate + D-Xylulose 5-phosphate (R01067, EC 2.2.1.1). Catalysed by transketolase: tkt (GALLO_0400), tkt (GALLO_2111).
Step 2: D-Erythrose 4-phosphate + D-Fructose 6-phosphate <=> Sedoheptulose 7-phosphate + D-Glyceraldehyde 3-phosphate. Sedoheptulose 7-phosphate + D-Glyceraldehyde 3-phosphate <=> D-Erythrose 4-phosphate + D-Fructose 6-phosphate (R08575, EC 2.2.1.2). Catalysed by transaldolase: GALLO_0399, GALLO_2112.
Step 3: Sedoheptulose 7-phosphate + D-Glyceraldehyde 3-phosphate <=> D-Ribose 5-phosphate + D-Xylulose 5-phosphate (R01641, EC 2.2.1.1). Catalysed by transketolase: tkt.
Step 4: D-Xylulose 5-phosphate <=> D-Ribulose 5-phosphate. D-Ribulose 5-phosphate <=> D-Xylulose 5-phosphate (R01529, EC 5.1.3.1). Catalysed by ribulose-phosphate 3-epimerase: rpe (GALLO_2004).
Step 5: D-Ribulose 5-phosphate <=> D-Ribose 5-phosphate. D-Ribose 5-phosphate <=> D-Ribulose 5-phosphate (R01056, EC 5.3.1.6). Catalysed by ribose 5-phosphate isomerase A: GALLO_0936.

Pentose phosphate pathway (Pentose phosphate cycle) (module M00004, partly present)
Step 1: beta-D-Glucose 6-phosphate => D-Glucono-1,5-lactone 6-phosphate. Reaction R02736 or R10907. No gene is listed for this step.
Step 2: D-Glucono-1,5-lactone 6-phosphate => 6-Phospho-D-gluconate. Reaction R02035. No gene is listed for this step.
Step 3: 6-Phospho-D-gluconate => D-Ribulose 5-phosphate. Reaction R01528 or R10221. No gene is listed for this step.
Step 4: D-Ribulose 5-phosphate <=> D-Xylulose 5-phosphate. Reaction R01529 (rpe), as in step 4 of module M00007.
Step 5: From the product of step 3: D-Ribulose 5-phosphate <=> D-Ribose 5-phosphate. Reaction R01056 (GALLO_0936), as in step 5 of module M00007.
Step 6: D-Ribose 5-phosphate + D-Xylulose 5-phosphate <=> Sedoheptulose 7-phosphate + D-Glyceraldehyde 3-phosphate. Reaction R01641 (tkt), as in step 3 of module M00007.
Step 7: Sedoheptulose 7-phosphate + D-Glyceraldehyde 3-phosphate <=> D-Erythrose 4-phosphate + D-Fructose 6-phosphate. Reaction R08575 (GALLO_0399, GALLO_2112), as in step 2 of module M00007.
Step 8: D-Erythrose 4-phosphate + D-Xylulose 5-phosphate <=> D-Fructose 6-phosphate + D-Glyceraldehyde 3-phosphate. Reaction R01067 (tkt), as in step 1 of module M00007.
Step 9: D-Fructose 6-phosphate <=> alpha-D-Glucose 6-phosphate. alpha-D-Glucose 6-phosphate <=> D-Fructose 6-phosphate (R13199, EC 5.3.1.9). Catalysed by glucose-6-phosphate isomerase: pgi (GALLO_2098).
Step 10: alpha-D-Glucose 6-phosphate <=> beta-D-Glucose 6-phosphate (R02739, EC 5.3.1.9). Catalysed by glucose-6-phosphate isomerase: pgi.

Formaldehyde assimilation, ribulose monophosphate pathway (module M00345, partly present)
Step 1: D-Ribulose 5-phosphate + Formaldehyde <=> D-arabino-Hex-3-ulose 6-phosphate. Reaction R05338. No gene is listed for this step.
Step 2: D-arabino-Hex-3-ulose 6-phosphate <=> D-Fructose 6-phosphate (R05339, EC 5.3.1.27). Catalysed by 6-phospho-3-hexuloisomerase: GALLO_1978.
Step 3: D-Fructose 6-phosphate => D-Fructose 1,6-bisphosphate. ATP + D-Fructose 6-phosphate <=> ADP + D-Fructose 1,6-bisphosphate (R00756, EC 2.7.1.11). Catalysed by 6-phosphofructokinase 1: pfkA (GALLO_0989).
Step 4: D-Fructose 1,6-bisphosphate <=> D-Glyceraldehyde 3-phosphate. D-Fructose 1,6-bisphosphate <=> Glycerone phosphate + D-Glyceraldehyde 3-phosphate (R01068, EC 4.1.2.13). Catalysed by fructose-bisphosphate aldolase, class II: fba (GALLO_0255).

Further reactions
- 2-Dehydro-3-deoxy-6-phospho-D-gluconate <=> D-Glyceraldehyde 3-phosphate + Pyruvate (R05605, EC 4.1.2.14). Catalysed by 2-dehydro-3-deoxyphosphogluconate aldolase / (4S)-4-hydroxy-2-oxoglutarate aldolase: GALLO_2115.
- D-Ribose 5-phosphate <=> 5-Phospho-alpha-D-ribose 1-diphosphate. ATP + D-Ribose 5-phosphate <=> AMP + 5-Phospho-alpha-D-ribose 1-diphosphate (R01049, EC 2.7.6.1). Catalysed by ribose-phosphate pyrophosphokinase: prs (GALLO_0020), prs (GALLO_1013).
- D-Glyceraldehyde 3-phosphate => 3-Phospho-D-glycerate. D-Glyceraldehyde 3-phosphate + NADP+ + H2O <=> 3-Phospho-D-glycerate + NADPH + H+ (R01058, EC 1.2.1.9). Catalysed by glyceraldehyde-3-phosphate dehydrogenase (NADP+): GALLO_0746.
- alpha-D-Glucose 6-phosphate <=> beta-D-Fructose 6-phosphate (R02740, EC 5.3.1.9). Catalysed by glucose-6-phosphate isomerase: pgi.
- alpha-D-Ribose 1-phosphate <=> D-Ribose 5-phosphate (R01057, EC 5.4.2.2, 5.4.2.7). Catalysed by phosphoglucomutase: GALLO_1123; phosphopentomutase: drm (GALLO_0937).
- 2-Deoxy-D-ribose 1-phosphate <=> 2-Deoxy-D-ribose 5-phosphate (R02749, EC 5.4.2.7). Catalysed by phosphopentomutase: drm.
- 2-Deoxy-D-ribose 5-phosphate <=> D-Glyceraldehyde 3-phosphate. 2-Deoxy-D-ribose 5-phosphate <=> D-Glyceraldehyde 3-phosphate + Acetaldehyde (R01066, EC 4.1.2.4). Catalysed by deoxyribose-phosphate aldolase: dra (GALLO_1137).

Modules complete in this genome
- PRPP biosynthesis, ribose-5P => PRPP (M00005)
- Pentose phosphate pathway, non-oxidative phase, fructose-6P => ribose-5P (M00007)
